Pathway: Riboflavin metabolism - Oceanicaulis alexandrii
KEGG pathway oax00740
Organism: Oceanicaulis alexandrii (Prokaryotes > Bacteria > Alphaproteobacteria > Oceanicaulis)
Genes are placed on KEGG's reference pathway by orthology. The organism may not use every step.
Only part of this genome's gene assignments is listed here.
Class: Metabolism > Metabolism of cofactors and vitamins

Riboflavin biosynthesis, plants and bacteria, GTP => riboflavin/FMN/FAD (module M00125, partly present):
Step 1: GTP => 2,5-Diamino-6-(5-phospho-D-ribosylamino)pyrimidin-4(3H)-one. GTP + 4 H2O <=> Formate + 2,5-Diamino-6-(5-phospho-D-ribosylamino)pyrimidin-4(3H)-one + 2 Orthophosphate (R00425, EC 3.5.4.25). Catalysed by 3,4-dihydroxy 2-butanone 4-phosphate synthase / GTP cyclohydrolase II: ribB (ABWI01_01635).
Step 2: 2,5-Diamino-6-(5-phospho-D-ribosylamino)pyrimidin-4(3H)-one => 5-Amino-6-(5'-phosphoribosylamino)uracil. 2,5-Diamino-6-(5-phospho-D-ribosylamino)pyrimidin-4(3H)-one + H2O <=> 5-Amino-6-(5'-phosphoribosylamino)uracil + Ammonia (R03459, EC 3.5.4.26). Catalysed by diaminohydroxyphosphoribosylaminopyrimidine deaminase / 5-amino-6-(5-phosphoribosylamino)uracil reductase: ABWI01_01645, ribD (ABWI01_10815).
Step 3: 5-Amino-6-(5'-phosphoribosylamino)uracil => 5-Amino-6-(5'-phospho-D-ribitylamino)uracil. 5-Amino-6-(5'-phospho-D-ribitylamino)uracil + NADP+ <=> 5-Amino-6-(5'-phosphoribosylamino)uracil + NADPH + H+ (R03458, EC 1.1.1.193). Catalysed by diaminohydroxyphosphoribosylaminopyrimidine deaminase / 5-amino-6-(5-phosphoribosylamino)uracil reductase: ABWI01_01645, ribD.
Step 4: 5-Amino-6-(5'-phospho-D-ribitylamino)uracil => 5-Amino-6-(1-D-ribitylamino)uracil. Reaction R07280.
Step 5: New starting compound: D-Ribulose 5-phosphate => L-3,4-Dihydroxybutan-2-one 4-phosphate. D-Ribulose 5-phosphate <=> L-3,4-Dihydroxybutan-2-one 4-phosphate + Formate (R07281, EC 4.1.99.12). Catalysed by 3,4-dihydroxy 2-butanone 4-phosphate synthase / GTP cyclohydrolase II: ribB.
Step 6: 5-Amino-6-(1-D-ribitylamino)uracil + L-3,4-Dihydroxybutan-2-one 4-phosphate => 6,7-Dimethyl-8-(D-ribityl)lumazine. 5-Amino-6-(1-D-ribitylamino)uracil + L-3,4-Dihydroxybutan-2-one 4-phosphate <=> 6,7-Dimethyl-8-(D-ribityl)lumazine + 2 H2O + Orthophosphate (R04457, EC 2.5.1.78). Catalysed by 6,7-dimethyl-8-ribityllumazine synthase: ABWI01_01630.
Step 7: 6,7-Dimethyl-8-(D-ribityl)lumazine => Riboflavin. 2 6,7-Dimethyl-8-(D-ribityl)lumazine <=> Riboflavin + 5-Amino-6-(1-D-ribitylamino)uracil (R00066, EC 2.5.1.9). Catalysed by riboflavin synthase: ABWI01_01640.
Step 8: Riboflavin => FMN. ATP + Riboflavin <=> ADP + FMN (R00549, EC 2.7.1.26). Catalysed by riboflavin kinase / FMN adenylyltransferase: ABWI01_05155.
Step 9: FMN => FAD. ATP + FMN <=> Diphosphate + FAD (R00161, EC 2.7.7.2). Catalysed by riboflavin kinase / FMN adenylyltransferase: ABWI01_05155.

Further reactions:
* Dimethylallyl phosphate + Reduced FMN => Prenylated FMNH2. Dimethylallyl phosphate + Reduced FMN <=> Prenylated FMNH2 + Orthophosphate (R11225, EC 2.5.1.129). Catalysed by flavin prenyltransferase: ABWI01_10510.
